Carbohydrate-active enzymes of one genome, by CAZy family (locus or protein name [GenBank protein]).
Glycoside Hydrolases (GH) in 19 proteins; GlycosylTransferases (GT) in 39 proteins; Carbohydrate Esterases (CE) in 3 proteins; Carbohydrate-Binding Modules (CBM) in 7 proteins

GH1 (2): O1Q81_00740 [XHN44727.1]; O1Q81_01719 [XHN45675.1]
GH3 (1): O1Q81_00697 (BglX) [XHN44685.1]
GH4 (1): O1Q81_00083 (MelA) [XHN44092.1]
GH13 (1): O1Q81_00200 (AmyA) [XHN44198.1]
GH20 (1): O1Q81_00023 (ChB) [XHN44032.1]
GH23 (3): O1Q81_00462 [XHN44452.1]; O1Q81_01637 [XHN45596.1]; O1Q81_02059 (ArtI) [XHN46007.1]
GH24 (1): O1Q81_01377 [XHN45343.1]
GH32 (1): O1Q81_01471 [XHN45437.1]
GH77 (2): O1Q81_01293 (MalQ) [XHN45260.1]; O1Q81_00410 (Malq2) [XHN44400.1]
GH102 (1): O1Q81_01671 (MltA) [XHN45628.1]
GH103 (1): O1Q81_01456 (MltB) [XHN45422.1]
GT2 (7): O1Q81_01457 [XHN45423.1]; O1Q81_00022 [XHN44031.1]; O1Q81_01033 [XHN45003.1]; O1Q81_01011 [XHN44981.1]; O1Q81_01013 [XHN44983.1]; O1Q81_00447 [XHN44437.1]; O1Q81_01458 [XHN45424.1]
GT4 (4): O1Q81_00453 [XHN44443.1]; O1Q81_01051 [XHN45021.1]; O1Q81_01047 [XHN45017.1]; O1Q81_00454 [XHN44444.1]
GT5 (1): O1Q81_01297 (GlgA) [XHN45264.1]
GT9 (5): O1Q81_00051 (Rfaf_1) [XHN44060.1]; O1Q81_00249 (RfaC) [XHN44247.1]; O1Q81_00451 [XHN44441.1]; O1Q81_00247 (Rfaf_2) [XHN44245.1]; O1Q81_00527 [XHN44515.1]
GT19 (1): O1Q81_01693 (LpxB) [XHN45649.1]
GT25 (2): O1Q81_00452 [XHN44442.1]; O1Q81_01460 (LsgD) [XHN45426.1]
GT26 (1): O1Q81_01557 (WecG) [XHN45516.1]
GT28 (1): O1Q81_00889 (MurG) [XHN44861.1]
GT30 (1): O1Q81_00521 (KdtA) [XHN44509.1]
GT32 (1): O1Q81_00782 [XHN44769.1]
GT35 (2): O1Q81_01298 (GlgP) [XHN45265.1]; O1Q81_00409 (MalP) [XHN44399.1]
GT41 (1): O1Q81_00376 [XHN44370.1]
GT51 (3): O1Q81_01639 [XHN45598.1]; O1Q81_01466 [XHN45432.1]; O1Q81_01920 (MrcA) [XHN45872.1]
GT56 (1): O1Q81_01559 (WecF) [XHN45518.1]
GT107+GT107 (1): O1Q81_01163 (Lipa2) (fragment) [XHN45132.1]
GT111 (1): O1Q81_01010 [XHN44980.1]
GT119 (2): O1Q81_00888 [XHN44860.1]; O1Q81_02053 [XHN46002.1]
GT120 (1): O1Q81_01558 (WzyE) [XHN45517.1]
GT121 (1): O1Q81_00587 (RfaL) [XHN44575.1]
GT129 (1): O1Q81_01459 [XHN45425.1]
GTnc (1): O1Q81_01160 [XHN45129.1]
CE4+GH153 (1): O1Q81_00021 (fragment) [XHN44030.1]
CE9 (1): O1Q81_00686 (NagA) [XHN44674.1]
CE11 (1): O1Q81_00895 [XHN44867.1]
CBM40+GH33 (1): O1Q81_00971 [XHN44942.1]
CBM48+GH13 (2): O1Q81_01295 (GlgX) [XHN45262.1]; O1Q81_01294 [XHN45261.1]
CBM50 (3): O1Q81_00337 [XHN44334.1]; O1Q81_02019 (XkdP) [XHN45968.1]; O1Q81_00705 [XHN44693.1]
CBM50+CBM50 (1): O1Q81_01098 [XHN45067.1]

Together, these records describe Lonepinella sp. MS14436.